Alkane degradation in Pseudomonas jinjuensis

Class: Hydrocarbon metabolism. Proteins placed by automatic annotation (unreviewed entries).

Other members. Genes: SAMN05216193_12315 (A0A1H0Q860), SAMN05216193_12314 (A0A1H0QA68)
